MapMan bin: Carbohydrate metabolism > oxidative pentose phosphate pathway > non-oxidative phase > transaldolase
Species: Carpinus fangiana
Database: MapMan bin assignment (PLAZA 5.0)
Identifier: 3.9.2.4
Parent bin: Carbohydrate metabolism > oxidative pentose phosphate pathway > non-oxidative phase

Genes assigned to this bin (1):
- Cfa009455
